MapMan bin: Protein biosynthesis > organelle machinery > translation initiation > initiation factor (IF-3)
Species: Ananas comosus
Database: MapMan bin assignment (PLAZA 5.0)
Identifier: 17.7.3.4
Parent bin: Protein biosynthesis > organelle machinery > translation initiation

Genes assigned to this bin (2):
- Aco008873
- LOC109706492 (translation initiation factor IF-3-like)
